Organism: Gossypium raimondii
Source: PlantRegMap
Method: promoter scan with the factor's binding motif, no further support

Genes with the motif in their promoter (476):
Gorai.001G002500 Gorai.001G009500 Gorai.001G009700 Gorai.001G035500 Gorai.001G045500 Gorai.001G049600 Gorai.001G069900 Gorai.001G076100 Gorai.001G078000 Gorai.001G078800 Gorai.001G083700 Gorai.001G084200 Gorai.001G095500 Gorai.001G100900 Gorai.001G101100 Gorai.001G114000 Gorai.001G129700 Gorai.001G133400 Gorai.001G163200 Gorai.001G164200 Gorai.001G166100 Gorai.001G168900 Gorai.001G176000 Gorai.001G185100 Gorai.001G188500
Gorai.001G201700 Gorai.001G202000 Gorai.001G212500 Gorai.001G214500 Gorai.001G231500 Gorai.001G234700 Gorai.001G240600 Gorai.001G255300 Gorai.001G258800 Gorai.001G269400 Gorai.001G276700 Gorai.002G001800 Gorai.002G030500 Gorai.002G057300 Gorai.002G063500 Gorai.002G073800 Gorai.002G084000 Gorai.002G086700 Gorai.002G102300 Gorai.002G103900 Gorai.002G116300 Gorai.002G119300 Gorai.002G127800 Gorai.002G139300 Gorai.002G142700
Gorai.002G159900 Gorai.002G180900 Gorai.002G197700 Gorai.002G199700 Gorai.002G207000 Gorai.002G213900 Gorai.002G215600 Gorai.002G236000 Gorai.002G236400 Gorai.002G238000 Gorai.002G251500 Gorai.002G257800 Gorai.002G265400 Gorai.002G267900 Gorai.003G002100 Gorai.003G005900 Gorai.003G015600 Gorai.003G016200 Gorai.003G022200 Gorai.003G028400 Gorai.003G038800 Gorai.003G065300 Gorai.003G088400 Gorai.003G093600 Gorai.003G094200
Gorai.003G100200 Gorai.003G110400 Gorai.003G115500 Gorai.003G131700 Gorai.003G134200 Gorai.003G149300 Gorai.003G160500 Gorai.003G162400 Gorai.003G164600 Gorai.003G172200 Gorai.003G184800 Gorai.003G185700 Gorai.004G013900 Gorai.004G021500 Gorai.004G032800 Gorai.004G034500 Gorai.004G049300 Gorai.004G055600 Gorai.004G057100 Gorai.004G060200 Gorai.004G063100 Gorai.004G076100 Gorai.004G085000 Gorai.004G085400 Gorai.004G092900
Gorai.004G104800 Gorai.004G111000 Gorai.004G112400 Gorai.004G114800 Gorai.004G116600 Gorai.004G122300 Gorai.004G123600 Gorai.004G124400 Gorai.004G125200 Gorai.004G137300 Gorai.004G147200 Gorai.004G155900 Gorai.004G158300 Gorai.004G160100 Gorai.004G161600 Gorai.004G171200 Gorai.004G180100 Gorai.004G183100 Gorai.004G187400 Gorai.004G194400 Gorai.004G200500 Gorai.004G201100 Gorai.004G222000 Gorai.004G222500 Gorai.004G226300
Gorai.004G226900 Gorai.004G241100 Gorai.004G246400 Gorai.004G259500 Gorai.004G269700 Gorai.004G272400 Gorai.004G280300 Gorai.004G283900 Gorai.004G291400 Gorai.005G012600 Gorai.005G012700 Gorai.005G014200 Gorai.005G019000 Gorai.005G023200 Gorai.005G039800 Gorai.005G040300 Gorai.005G054800 Gorai.005G080000 Gorai.005G088200 Gorai.005G088500 Gorai.005G091600 Gorai.005G101500 Gorai.005G106500 Gorai.005G128300 Gorai.005G129100
Gorai.005G143900 Gorai.005G148400 Gorai.005G151400 Gorai.005G151500 Gorai.005G156000 Gorai.005G184100 Gorai.005G189100 Gorai.005G195000 Gorai.005G198500 Gorai.005G202600 Gorai.005G210200 Gorai.005G211300 Gorai.005G214800 Gorai.005G217400 Gorai.005G238700 Gorai.005G246000 Gorai.005G254800 Gorai.006G002000 Gorai.006G009700 Gorai.006G012100 Gorai.006G021200 Gorai.006G027500 Gorai.006G035200 Gorai.006G046500 Gorai.006G048200
Gorai.006G052600 Gorai.006G059600 Gorai.006G077100 Gorai.006G079700 Gorai.006G102200 Gorai.006G107300 Gorai.006G128100 Gorai.006G154900 Gorai.006G197600 Gorai.006G201500 Gorai.006G205900 Gorai.006G215400 Gorai.006G218800 Gorai.006G222400 Gorai.006G240000 Gorai.006G261700 Gorai.007G009800 Gorai.007G021000 Gorai.007G021100 Gorai.007G027400 Gorai.007G030400 Gorai.007G041000 Gorai.007G063400 Gorai.007G073500 Gorai.007G085000
Gorai.007G093900 Gorai.007G095200 Gorai.007G098400 Gorai.007G106300 Gorai.007G106700 Gorai.007G107600 Gorai.007G108500 Gorai.007G109700 Gorai.007G113000 Gorai.007G121300 Gorai.007G128800 Gorai.007G139700 Gorai.007G140400 Gorai.007G140800 Gorai.007G150300 Gorai.007G153500 Gorai.007G154500 Gorai.007G156500 Gorai.007G172300 Gorai.007G177600 Gorai.007G182700 Gorai.007G183700 Gorai.007G191000 Gorai.007G193400 Gorai.007G201700
Gorai.007G201800 Gorai.007G205300 Gorai.007G223300 Gorai.007G258800 Gorai.007G259100 Gorai.007G278700 Gorai.007G293000 Gorai.007G312200 Gorai.007G314300 Gorai.007G318600 Gorai.007G329600 Gorai.007G335100 Gorai.007G339200 Gorai.007G345000 Gorai.007G361600 Gorai.007G373500 Gorai.008G015200 Gorai.008G017800 Gorai.008G024700 Gorai.008G025800 Gorai.008G027300 Gorai.008G034100 Gorai.008G034300 Gorai.008G040900 Gorai.008G044300
Gorai.008G066600 Gorai.008G074900 Gorai.008G082500 Gorai.008G094600 Gorai.008G101700 Gorai.008G101800 Gorai.008G106300 Gorai.008G122800 Gorai.008G127800 Gorai.008G132900 Gorai.008G137600 Gorai.008G140500 Gorai.008G144600 Gorai.008G150100 Gorai.008G156900 Gorai.008G157900 Gorai.008G168000 Gorai.008G179300 Gorai.008G195300 Gorai.008G203800 Gorai.008G211000 Gorai.008G211800 Gorai.008G224700 Gorai.008G228900 Gorai.008G229200
Gorai.008G236000 Gorai.008G236100 Gorai.008G243700 Gorai.008G246900 Gorai.008G249900 Gorai.008G254300 Gorai.008G260600 Gorai.008G270600 Gorai.008G277300 Gorai.008G280600 Gorai.008G285600 Gorai.008G292300 Gorai.009G010700 Gorai.009G012200 Gorai.009G016600 Gorai.009G025300 Gorai.009G033100 Gorai.009G034000 Gorai.009G037300 Gorai.009G037700 Gorai.009G067600 Gorai.009G077300 Gorai.009G085500 Gorai.009G091800 Gorai.009G100500
Gorai.009G104500 Gorai.009G118500 Gorai.009G119600 Gorai.009G136000 Gorai.009G142100 Gorai.009G160600 Gorai.009G173900 Gorai.009G186500 Gorai.009G189200 Gorai.009G197900 Gorai.009G203800 Gorai.009G205400 Gorai.009G210900 Gorai.009G212600 Gorai.009G225800 Gorai.009G230000 Gorai.009G236400 Gorai.009G244000 Gorai.009G245200 Gorai.009G246100 Gorai.009G258800 Gorai.009G262800 Gorai.009G267700 Gorai.009G273700 Gorai.009G277600
Gorai.009G291300 Gorai.009G293700 Gorai.009G306700 Gorai.009G312300 Gorai.009G323200 Gorai.009G327800 Gorai.009G333100 Gorai.009G343400 Gorai.009G360900 Gorai.009G386200 Gorai.009G387200 Gorai.009G394700 Gorai.009G395600 Gorai.009G396300 Gorai.009G401000 Gorai.009G414600 Gorai.009G434700 Gorai.009G440000 Gorai.009G441500 Gorai.009G442700 Gorai.009G452600 Gorai.009G452900 Gorai.010G005500 Gorai.010G008900 Gorai.010G009400
Gorai.010G025400 Gorai.010G031200 Gorai.010G033200 Gorai.010G051400 Gorai.010G057800 Gorai.010G060100 Gorai.010G060200 Gorai.010G061900 Gorai.010G065100 Gorai.010G070100 Gorai.010G078700 Gorai.010G087200 Gorai.010G112400 Gorai.010G114000 Gorai.010G115500 Gorai.010G128900 Gorai.010G144700 Gorai.010G150900 Gorai.010G153200 Gorai.010G164600 Gorai.010G168400 Gorai.010G193100 Gorai.010G197100 Gorai.010G197500 Gorai.010G204700
Gorai.010G214900 Gorai.010G233000 Gorai.010G240600 Gorai.010G250800 Gorai.010G252300 Gorai.010G252400 Gorai.010G252700 Gorai.011G001000 Gorai.011G007000 Gorai.011G010300 Gorai.011G018300 Gorai.011G027400 Gorai.011G027800 Gorai.011G028800 Gorai.011G049100 Gorai.011G053100 Gorai.011G070300 Gorai.011G081900 Gorai.011G082100 Gorai.011G088200 Gorai.011G111400 Gorai.011G115300 Gorai.011G121100 Gorai.011G126500 Gorai.011G143100
Gorai.011G147300 Gorai.011G150100 Gorai.011G152400 Gorai.011G156100 Gorai.011G160900 Gorai.011G162000 Gorai.011G176000 Gorai.011G182100 Gorai.011G185000 Gorai.011G193800 Gorai.011G194000 Gorai.011G198600 Gorai.011G201800 Gorai.011G225600 Gorai.011G227800 Gorai.011G233200 Gorai.011G257600 Gorai.011G276900 Gorai.011G283000 Gorai.011G295400 Gorai.012G002500 Gorai.012G019100 Gorai.012G034700 Gorai.012G034800 Gorai.012G041400
Gorai.012G066100 Gorai.012G072900 Gorai.012G077100 Gorai.012G077900 Gorai.012G099600 Gorai.012G105800 Gorai.012G110700 Gorai.012G112100 Gorai.012G113400 Gorai.012G117500 Gorai.012G124500 Gorai.012G133700 Gorai.012G139800 Gorai.012G167700 Gorai.012G170200 Gorai.012G183000 Gorai.013G004200 Gorai.013G020700 Gorai.013G024200 Gorai.013G027100 Gorai.013G048400 Gorai.013G062400 Gorai.013G063600 Gorai.013G069400 Gorai.013G069900
Gorai.013G092800 Gorai.013G103300 Gorai.013G107300 Gorai.013G110400 Gorai.013G117000 Gorai.013G139700 Gorai.013G151800 Gorai.013G154800 Gorai.013G157200 Gorai.013G160400 Gorai.013G192200 Gorai.013G196900 Gorai.013G208100 Gorai.013G212700 Gorai.013G218700 Gorai.013G220600 Gorai.013G222700 Gorai.013G246700 Gorai.013G247400 Gorai.013G248800 Gorai.013G252300 Gorai.013G258600 Gorai.013G262700 Gorai.N007500 Gorai.N008100
Gorai.N015600

Regulon: Gorai.011G030900 targets
